Organism: Schrenkiella parvula
Source: MapMan bin assignment (PLAZA 5.0)

Genes assigned to this bin (6):
Sp2g06490, Sp3g17500, Sp5g10000, Sp5g31160, Sp5g33930, Sp6g13350

MapMan bin: RNA processing > RNA modification > pseudouridylation > dual-specificity tRNA/rRNA pseudouridine synthase (RluA)
Identifier: 16.5.3.4
Parent bin: RNA processing > RNA modification > pseudouridylation
